One subsystem of EMBL GEMs Pseudoruegeria sabulilitoris GJMS 35, a genome-scale metabolic model of Pseudoruegeria sabulilitoris GJMS 35: 10 reactions and 15 genes.
The model file names no subsystems; reactions are grouped by the subsystem or pathway that their identifiers have in BiGG, VMH, KEGG or MetaCyc, so a group may be only a fragment of its pathway.

- Allantoin + H2O => Allantoate + H+ in the cytosol. Allantoinase (EC 3.5.2.5), encoded by WP_068313348.1 or WP_068317370.1.
- 2-Oxoglutarate + L-Glutamine + 2 H+ + 2 Reduced ferredoxin => 2 L-Glutamate + 2 Oxidized ferredoxin in the cytosol. L-glutamate ferredoxin oxidoreductase (EC 1.4.7.1), encoded by WP_068307657.1.
- CO2 + 5,10-Methylenetetrahydrofolate + NADH + Ammonium => Glycine + NAD+ + 5,6,7,8-Tetrahydrofolate in the cytosol. GLYCL 2 (EC 2.1.2.10), encoded by WP_068308839.1 or WP_082739132.1.
- CO2 + H2O <=> Carbonic acid in the cytosol. Carboxylic acid dissociation, encoded by WP_068313164.1.
- Ubiquinol-8 [cytosol] + Nitrate [periplasm] => Ubiquinone-8 [cytosol] + H2O [periplasm] + Nitrite [periplasm]. Nitrate reductase (Ubiquinol-8), encoded by (WP_068316787.1 and WP_068316796.1 and WP_082739246.1) or (WP_068316787.1 and WP_068316791.1 and WP_068316794.1 and WP_068316796.1 and WP_082739246.1).
- Menaquinol 8 [cytosol] + Nitrate [periplasm] => Menaquinone 8 [cytosol] + H2O [periplasm] + Nitrite [periplasm]. Nitrate reductase (Menaquinol-8) (periplasm) (EC 1.7.99.4), encoded by WP_068316787.1 and WP_068316796.1 and WP_082739246.1.
- NADPH + 2 Nitric oxide + 2 O2 => H+ + NADP+ + 2 Nitrate in the cytosol. Nitric oxide dioxygenase (EC 1.14.12.17), encoded by WP_068309931.1.
- 2 H+ + Nitrate + 2 Reduced ferredoxin => H2O + Nitrite + 2 Oxidized ferredoxin in the cytosol. Ferredoxin-nitrate reductase (EC 1.7.7.2), encoded by WP_068310121.1.
- Menaquinol 8 [cytosol] + 2 Nitric oxide [periplasm] => Menaquinone 8 [cytosol] + H2O [periplasm] + Nitrous oxide [periplasm]. Nitric Oxide reductase (cytochrome b) periplasmic, encoded by WP_068309664.1.
- 2 H+ + H2O + (-)-Ureidoglycolate => CO2 + Glyoxylate + 2 Ammonium in the cytosol. Ureidoglycolate hydrolase (EC 3.5.3.19), encoded by WP_068313346.1.

Subsystem: Nitrogen metabolism